folate transformations I

Organism: Synechococcus elongatus PCC 7942
Source: SynelCyc 26.5
This pathway was predicted computationally in this organism.

Identifier: PWY-2201
Pathway class: Folate Transformations
Linked pathways: 5,6,7,8-tetrahydrofolate -> superpathway of tetrahydrofolate biosynthesis and salvage
Evidence: computational

Steps:
1. a 5,10-methylenetetrahydrofolate + 2 reduced ferredoxin [iron-sulfur] cluster + 2 H+ => a 5-methyltetrahydrofolate + 2 oxidized ferredoxin [iron-sulfur] cluster (EC 1.5.7.1; RXN-5061)
   no enzyme is linked to this step in the database
   follows step 8
2. glycine + a tetrahydrofolate + NAD+ => a 5,10-methylenetetrahydrofolate + ammonium + CO2 + NADH (EC 1.4.1.27; GCVMULTI-RXN)
   enzyme: glycine decarboxylase, encoded by gcvP (SYNPCC7942_2047) + gcvT (SYNPCC7942_2308) + gcvH (SYNPCC7942_2046); evidence: computational
   follows step 4
3. a 5,10-methylenetetrahydrofolate + H+ + NADH => a 5-methyltetrahydrofolate + NAD+ (EC 1.5.1.20; 1.5.1.20-RXN)
   enzyme: 5,10-methylenetetrahydrofolate reductase, encoded by SYNPCC7942_1309; evidence: computational, PMID 15189570
   follows step 8
4. H+ + dimethyl sulfide + a 5-methyltetrahydrofolate => a tetrahydrofolate + trimethyl sulfonium (EC 2.1.1.19; 2.1.1.19-RXN)
   no enzyme is linked to this step in the database
   follows step 1
5. L-homocysteine + a 5-methyltetrahydrofolate => L-methionine + a tetrahydrofolate (EC 2.1.1.13; HOMOCYSMETB12-RXN)
   enzyme: 5-methyltetrahydrofolate--homocysteine methyltransferase, encoded by metH (SYNPCC7942_1372)
   follows step 1, 3
6. a tetrahydrofolate + ATP + formate => an N10-formyltetrahydrofolate + ADP + phosphate (EC 6.3.4.3; FORMATETHFLIG-RXN)
   enzyme: formate:tetrahydropteroylpolyglutamate ligase, encoded by folD (SYNPCC7942_0777); evidence: computational, PMID 15189570
   follows step 4
7. an N10-formyltetrahydrofolate + H2O => a tetrahydrofolate + formate + H+ (EC 3.5.1.10; FORMYLTHFDEFORMYL-RXN)
   enzyme: formyltetrahydrofolate deformylase, encoded by purU (SYNPCC7942_1008)
8. L-serine + a tetrahydrofolate <=> glycine + a 5,10-methylenetetrahydrofolate + H2O (EC 2.1.2.1; GLYOHMETRANS-RXN)
   enzyme: Glycine hydroxymethyltransferase, encoded by glyA (SYNPCC7942_0282); located in cytosol
   follows step 4
9. a 5,10-methylenetetrahydrofolate + NAD+ => a 5,10-methenyltetrahydrofolate + NADH (EC 1.5.1.15; 1.5.1.15-RXN)
   no enzyme is linked to this step in the database
10. a 5,10-methylenetetrahydrofolate + NADP+ <=> a 5,10-methenyltetrahydrofolate + NADPH (EC 1.5.1.5; METHYLENETHFDEHYDROG-NADP-RXN)
   enzyme: Methylenetetrahydrofolate dehydrogenase (NADP+), encoded by folD (SYNPCC7942_0777)
   follows step 8
11. a (6S)-5-formyltetrahydrofolate + ATP => a 5,10-methenyltetrahydrofolate + ADP + phosphate (EC 6.3.3.2; 5-FORMYL-THF-CYCLO-LIGASE-RXN)
   enzyme: 5-formyltetrahydrofolate cyclo-ligase, encoded by SYNPCC7942_1300; evidence: computational, PMID 15189570
   follows step 9
12. an N10-formyltetrahydrofolate + H+ <=> a 5,10-methenyltetrahydrofolate + H2O (EC 3.5.4.9; METHENYLTHFCYCLOHYDRO-RXN)
   enzyme: methenyltetrahydrofolate cyclohydrolase, encoded by folD (SYNPCC7942_0777); evidence: computational
   follows step 6

Genes (10): gcvP, gcvT, gcvH, SYNPCC7942_1309, metH, folD, purU, glyA, SYNPCC7942_1300, petF3
